UMP biosynthesis via salvage pathway in Sedimentitalea arenosa

Class: Pyrimidine metabolism. Proteins placed by automatic annotation (unreviewed entries).

Sub-pathway: UMP from uracil
Step 1 of 1: uracil phosphoribosyltransferase (EC 2.4.2.9). Genes: upp (JF290_05805, A0A8J7J8S8)
  UMP + diphosphate = 5-phospho-alpha-D-ribose 1-diphosphate + uracil [RHEA:13017]
